Pathway: Lipoic acid metabolism - Sinorhizobium chiapasense
KEGG pathway schp00785
Organism: Sinorhizobium chiapasense (Prokaryotes > Bacteria > Alphaproteobacteria > Sinorhizobium)
The steps and any description are KEGG's general ones. This genome's genes are matched to them by orthology.
Class: Metabolism > Metabolism of cofactors and vitamins

## Pyruvate oxidation, pyruvate => acetyl-CoA (module M00307, complete in this genome)
1) Pyruvate + Thiamin diphosphate => 2-(alpha-Hydroxyethyl)thiamine diphosphate. Pyruvate + Thiamin diphosphate <=> 2-(alpha-Hydroxyethyl)thiamine diphosphate + CO2 (R00014, EC 1.2.4.1). Catalysed by pyruvate dehydrogenase E1 component subunit alpha: pdhA (RB548_06425); pyruvate dehydrogenase E1 component subunit beta: RB548_06430.
2) 2-(alpha-Hydroxyethyl)thiamine diphosphate + Enzyme N6-(lipoyl)lysine <=> [Dihydrolipoyllysine-residue acetyltransferase] S-acetyldihydrolipoyllysine + Thiamin diphosphate (R03270, EC 1.2.4.1). Catalysed by pyruvate dehydrogenase E1 component subunit alpha: pdhA; pyruvate dehydrogenase E1 component subunit beta: RB548_06430.
3) [Dihydrolipoyllysine-residue acetyltransferase] S-acetyldihydrolipoyllysine => Acetyl-CoA + Enzyme N6-(dihydrolipoyl)lysine. Acetyl-CoA + Enzyme N6-(dihydrolipoyl)lysine <=> CoA + [Dihydrolipoyllysine-residue acetyltransferase] S-acetyldihydrolipoyllysine (R02569, EC 2.3.1.12). Catalysed by pyruvate dehydrogenase E2 component (dihydrolipoyllysine-residue acetyltransferase): RB548_06435.
Alternative to steps 1-3: Pyruvate => Acetyl-CoA. Pyruvate + CoA + NAD+ <=> Acetyl-CoA + CO2 + NADH + H+ (R00209, EC 1.2.1.104). Catalysed by pyruvate dehydrogenase E1 component subunit alpha: pdhA; pyruvate dehydrogenase E1 component subunit beta: RB548_06430; dihydrolipoyl dehydrogenase: lpdA (RB548_06450), lpdA (RB548_16435), lpdA (RB548_17320); pyruvate dehydrogenase E2 component (dihydrolipoyllysine-residue acetyltransferase): RB548_06435.
4) Enzyme N6-(dihydrolipoyl)lysine <=> Enzyme N6-(lipoyl)lysine. Enzyme N6-(dihydrolipoyl)lysine + NAD+ <=> Enzyme N6-(lipoyl)lysine + NADH + H+ (R07618, EC 1.8.1.4). Catalysed by dihydrolipoyl dehydrogenase: lpdA.

## Lipoic acid biosynthesis, plants and bacteria, octanoyl-ACP => dihydrolipoyl-E2/H (module M00881, complete in this genome)
1) Octanoyl-[acp] => [Lipoyl-carrier protein E2]-N6-octanoyl-L-lysine. Octanoyl-[acp] + Lipoyl-carrier protein E2 <=> [Lipoyl-carrier protein E2]-N6-octanoyl-L-lysine + Acyl-carrier protein (R12427, EC 2.3.1.181). Catalysed by lipoyl(octanoyl) transferase: lipB (RB548_06170).
2) [Lipoyl-carrier protein E2]-N6-octanoyl-L-lysine => Enzyme N6-(dihydrolipoyl)lysine. [Lipoyl-carrier protein E2]-N6-octanoyl-L-lysine + [Fe-S] cluster scaffold protein carrying a [4Fe-4S]2+ cluster + 2 S-Adenosyl-L-methionine + 2 Reduced [2Fe-2S] ferredoxin + 8 H+ <=> Enzyme N6-(dihydrolipoyl)lysine + [Fe-S] cluster scaffold protein + 2 Hydrogen sulfide + 4 Fe2+ + 2 L-Methionine + 2 5'-Deoxyadenosine + 2 Oxidized [2Fe-2S] ferredoxin (R12423, EC 2.8.1.8). Catalysed by lipoyl synthase: lipA (RB548_06460).
3) From the substrate of step 1: Octanoyl-[acp] => [Glycine cleavage system H]-N6-octanoyl-L-lysine. Octanoyl-[acp] + Glycine cleavage system H <=> [Glycine cleavage system H]-N6-octanoyl-L-lysine + Acyl-carrier protein (R12428, EC 2.3.1.181). Catalysed by lipoyl(octanoyl) transferase: lipB.
4) [Glycine cleavage system H]-N6-octanoyl-L-lysine => Dihydrolipoylprotein. [Glycine cleavage system H]-N6-octanoyl-L-lysine + [Fe-S] cluster scaffold protein carrying a [4Fe-4S]2+ cluster + 2 S-Adenosyl-L-methionine + 2 Reduced [2Fe-2S] ferredoxin + 8 H+ <=> Dihydrolipoylprotein + [Fe-S] cluster scaffold protein + 2 Hydrogen sulfide + 4 Fe2+ + 2 L-Methionine + 2 5'-Deoxyadenosine + 2 Oxidized [2Fe-2S] ferredoxin (R12424, EC 2.8.1.8). Catalysed by lipoyl synthase: lipA.

## Glycine cleavage system (module M00621, complete in this genome)
1) Glycine + Lipoylprotein <=> [Protein]-S8-aminomethyldihydrolipoyllysine + CO2 (R03425, EC 1.4.4.2). Catalysed by glycine cleavage system P protein (glycine dehydrogenase): gcvP (RB548_07880).
2) [Protein]-S8-aminomethyldihydrolipoyllysine + Tetrahydrofolate <=> Dihydrolipoylprotein + 5,10-Methylenetetrahydrofolate + Ammonia (R04125, EC 2.1.2.10). Catalysed by glycine cleavage system T protein (aminomethyltransferase): gcvT (RB548_07870).
3) Dihydrolipoylprotein <=> Lipoylprotein. Dihydrolipoylprotein + NAD+ <=> Lipoylprotein + NADH + H+ (R03815, EC 1.8.1.4). Catalysed by dihydrolipoyl dehydrogenase: lpdA.
4) From the substrate of step 2: Glycine + Tetrahydrofolate => Ammonia + 5,10-Methylenetetrahydrofolate. Glycine + Tetrahydrofolate + NAD+ <=> 5,10-Methylenetetrahydrofolate + Ammonia + CO2 + NADH + H+ (R01221, EC 1.4.1.27). Catalysed by glycine cleavage system P protein (glycine dehydrogenase): gcvP; dihydrolipoyl dehydrogenase: lpdA; glycine cleavage system T protein (aminomethyltransferase): gcvT; glycine cleavage system H protein: gcvH (RB548_07875).

## Further reactions
Links Enzyme N6-(dihydrolipoyl)lysine + 2-Methylpropanoyl-CoA and [Dihydrolipoyllysine-residue (2-methylpropanoyl)transferase] S-(2-methylpropanoyl)dihydrolipoyllysine. 2-Methylpropanoyl-CoA + Enzyme N6-(dihydrolipoyl)lysine <=> CoA + [Dihydrolipoyllysine-residue (2-methylpropanoyl)transferase] S-(2-methylpropanoyl)dihydrolipoyllysine (R02662, EC 2.3.1.168). Catalysed by 2-oxoisovalerate dehydrogenase E2 component (dihydrolipoyl transacylase): RB548_16430.
Links Enzyme N6-(dihydrolipoyl)lysine + (S)-2-Methylbutanoyl-CoA and [Dihydrolipoyllysine-residue (2-methylpropanoyl)transferase] S-(2-methylbutanoyl)dihydrolipoyllysine. (S)-2-Methylbutanoyl-CoA + Enzyme N6-(dihydrolipoyl)lysine <=> CoA + [Dihydrolipoyllysine-residue (2-methylpropanoyl)transferase] S-(2-methylbutanoyl)dihydrolipoyllysine (R03174, EC 2.3.1.168). Catalysed by 2-oxoisovalerate dehydrogenase E2 component (dihydrolipoyl transacylase): RB548_16430.
Links Enzyme N6-(dihydrolipoyl)lysine + 3-Methylbutanoyl-CoA and [Dihydrolipoyllysine-residue (2-methylpropanoyl)transferase] S-(3-methylbutanoyl)dihydrolipoyllysine. 3-Methylbutanoyl-CoA + Enzyme N6-(dihydrolipoyl)lysine <=> CoA + [Dihydrolipoyllysine-residue (2-methylpropanoyl)transferase] S-(3-methylbutanoyl)dihydrolipoyllysine (R04097, EC 2.3.1.168). Catalysed by 2-oxoisovalerate dehydrogenase E2 component (dihydrolipoyl transacylase): RB548_16430.
2-Oxoglutarate + Thiamin diphosphate => 3-Carboxy-1-hydroxypropyl-ThPP. 2-Oxoglutarate + Thiamin diphosphate <=> 3-Carboxy-1-hydroxypropyl-ThPP + CO2 (R00621, EC 1.2.4.2). Catalysed by 2-oxoglutarate dehydrogenase E1 component: RB548_17355.
3-Carboxy-1-hydroxypropyl-ThPP + Enzyme N6-(lipoyl)lysine <=> [Dihydrolipoyllysine-residue succinyltransferase] S-succinyldihydrolipoyllysine + Thiamin diphosphate (R03316, EC 1.2.4.2). Catalysed by 2-oxoglutarate dehydrogenase E1 component: RB548_17355.
Links Thiamin diphosphate + 3-Methyl-2-oxobutanoic acid and 2-Methyl-1-hydroxypropyl-ThPP. 3-Methyl-2-oxobutanoic acid + Thiamin diphosphate <=> 2-Methyl-1-hydroxypropyl-ThPP + CO2 (R07599, EC 1.2.4.4). Catalysed by 2-oxoisovalerate dehydrogenase E1 component subunit alpha: RB548_16420; 2-oxoisovalerate dehydrogenase E1 component subunit beta: RB548_16425.
Links 2-Methyl-1-hydroxypropyl-ThPP + Enzyme N6-(lipoyl)lysine and Thiamin diphosphate + [Dihydrolipoyllysine-residue (2-methylpropanoyl)transferase] S-(2-methylpropanoyl)dihydrolipoyllysine. 2-Methyl-1-hydroxypropyl-ThPP + Enzyme N6-(lipoyl)lysine <=> [Dihydrolipoyllysine-residue (2-methylpropanoyl)transferase] S-(2-methylpropanoyl)dihydrolipoyllysine + Thiamin diphosphate (R07600, EC 1.2.4.4). Catalysed by 2-oxoisovalerate dehydrogenase E1 component subunit alpha: RB548_16420; 2-oxoisovalerate dehydrogenase E1 component subunit beta: RB548_16425.
Links Thiamin diphosphate + 4-Methyl-2-oxopentanoate and 3-Methyl-1-hydroxybutyl-ThPP. 4-Methyl-2-oxopentanoate + Thiamin diphosphate <=> 3-Methyl-1-hydroxybutyl-ThPP + CO2 (R07601, EC 1.2.4.4). Catalysed by 2-oxoisovalerate dehydrogenase E1 component subunit alpha: RB548_16420; 2-oxoisovalerate dehydrogenase E1 component subunit beta: RB548_16425.
Links 3-Methyl-1-hydroxybutyl-ThPP + Enzyme N6-(lipoyl)lysine and Thiamin diphosphate + [Dihydrolipoyllysine-residue (2-methylpropanoyl)transferase] S-(3-methylbutanoyl)dihydrolipoyllysine. 3-Methyl-1-hydroxybutyl-ThPP + Enzyme N6-(lipoyl)lysine <=> [Dihydrolipoyllysine-residue (2-methylpropanoyl)transferase] S-(3-methylbutanoyl)dihydrolipoyllysine + Thiamin diphosphate (R07602, EC 1.2.4.4). Catalysed by 2-oxoisovalerate dehydrogenase E1 component subunit alpha: RB548_16420; 2-oxoisovalerate dehydrogenase E1 component subunit beta: RB548_16425.
Links Thiamin diphosphate + (S)-3-Methyl-2-oxopentanoic acid and 2-Methyl-1-hydroxybutyl-ThPP. (S)-3-Methyl-2-oxopentanoic acid + Thiamin diphosphate <=> 2-Methyl-1-hydroxybutyl-ThPP + CO2 (R07603, EC 1.2.4.4). Catalysed by 2-oxoisovalerate dehydrogenase E1 component subunit alpha: RB548_16420; 2-oxoisovalerate dehydrogenase E1 component subunit beta: RB548_16425.
Links 2-Methyl-1-hydroxybutyl-ThPP + Enzyme N6-(lipoyl)lysine and Thiamin diphosphate + [Dihydrolipoyllysine-residue (2-methylpropanoyl)transferase] S-(2-methylbutanoyl)dihydrolipoyllysine. 2-Methyl-1-hydroxybutyl-ThPP + Enzyme N6-(lipoyl)lysine <=> [Dihydrolipoyllysine-residue (2-methylpropanoyl)transferase] S-(2-methylbutanoyl)dihydrolipoyllysine + Thiamin diphosphate (R07604, EC 1.2.4.4). Catalysed by 2-oxoisovalerate dehydrogenase E1 component subunit alpha: RB548_16420; 2-oxoisovalerate dehydrogenase E1 component subunit beta: RB548_16425.
[Dihydrolipoyllysine-residue succinyltransferase] S-glutaryldihydrolipoyllysine => Enzyme N6-(dihydrolipoyl)lysine + Glutaryl-CoA. Glutaryl-CoA + Enzyme N6-(dihydrolipoyl)lysine <=> CoA + [Dihydrolipoyllysine-residue succinyltransferase] S-glutaryldihydrolipoyllysine (R02571, EC 2.3.1.61). Catalysed by 2-oxoglutarate dehydrogenase E2 component (dihydrolipoamide succinyltransferase): odhB (RB548_17350).
[Dihydrolipoyllysine-residue succinyltransferase] S-succinyldihydrolipoyllysine => Succinyl-CoA + Enzyme N6-(dihydrolipoyl)lysine. Succinyl-CoA + Enzyme N6-(dihydrolipoyl)lysine <=> CoA + [Dihydrolipoyllysine-residue succinyltransferase] S-succinyldihydrolipoyllysine (R02570, EC 2.3.1.61). Catalysed by 2-oxoglutarate dehydrogenase E2 component (dihydrolipoamide succinyltransferase): odhB.

## Modules complete in this genome
Glycine cleavage system (M00621)
Pyruvate oxidation, pyruvate => acetyl-CoA (M00307)
Lipoic acid biosynthesis, plants and bacteria, octanoyl-ACP => dihydrolipoyl-E2/H (M00881)
